Organism: Frankia torreyi. Proteins placed by automatic annotation (unreviewed entries).

Sub-pathway: sulfite from sulfate
Step 2 of 3: adenylyl-sulfate kinase (EC 2.7.1.25). Genes: cysC (FF36_00743, A0A0D8BKX5)
  adenosine 5'-phosphosulfate + ATP = 3'-phosphoadenylyl sulfate + ADP + H(+) [RHEA:24152]

Pathway: hydrogen sulfide biosynthesis (sulfur metabolism) in Frankia torreyi.
